Lacticaseibacillus rhamnosus LMG 23550

Carbohydrate-active enzymes of this genome, by CAZy family (locus or protein name [GenBank protein]).
Taxonomy ID: 47715
Lineage: cellular organisms; Bacteria; Bacillati; Bacillota; Bacilli; Lactobacillales; Lactobacillaceae; Lacticaseibacillus
Glycoside Hydrolases (GH) in 53 proteins; GlycosylTransferases (GT) in 40 proteins; Polysaccharide Lyases (PL) in 2 proteins; Carbohydrate Esterases (CE) in 3 proteins; Carbohydrate-Binding Modules (CBM) in 9 proteins

GH1
  RWA20_00765 [WNX16795.1]
  RWA20_02960 (LacG) [WNX17205.1]
  RWA20_05295 [WNX17607.1]
  RWA20_01480 (LacG) [WNX16931.1]
  RWA20_11140 [WNX15996.1]
  RWA20_02110 [WNX17048.1]
GH2
  RWA20_00210 (UidA) [WNX16692.1]
GH3
  RWA20_03125 [WNX17235.1]
GH4
  RWA20_02065 [WNX17039.1]
  RWA20_02170 [WNX17059.1]
  RWA20_13555 [WNX18144.1]
GH13
  RWA20_10740 [WNX15923.1]
  RWA20_02325 [WNX18044.1]
  RWA20_10395 [WNX15859.1]
  RWA20_02775 (TreC) [WNX18048.1]
  RWA20_13435 [WNX16415.1]
GH23
  RWA20_09840 [WNX15764.1]
  RWA20_04210 [WNX17409.1]
GH25
  RWA20_05170 [WNX17584.1]
  RWA20_10270 [WNX15835.1]
  RWA20_02260 [WNX17075.1]
GH25+CBM50
  RWA20_07505 [WNX18028.1]
  RWA20_04245 [WNX17416.1]
  RWA20_05720 [WNX17688.1]
GH29
  RWA20_09210 [WNX15658.1]
  RWA20_13760 [WNX16471.1]
GH30
  RWA20_00245 [WNX16699.1]
GH31
  RWA20_02315 [WNX17086.1]
GH31+CBM32
  RWA20_13785 [WNX16476.1]
GH32
  RWA20_10750 [WNX15925.1]
GH35
  RWA20_01545 [WNX16942.1]
GH36
  RWA20_05015 [WNX17555.1]
  RWA20_13525 [WNX16427.1]
  RWA20_10630 [WNX15901.1]
GH38
  RWA20_00395 [WNX16726.1]
GH43
  RWA20_13995 [WNX16517.1]
GH59
  RWA20_00265 [WNX16703.1]
  RWA20_00215 [WNX16693.1]
GH65
  RWA20_04740 [WNX17503.1]
GH73
  RWA20_05350 [WNX17617.1]
GH78
  RWA20_12275 [WNX16209.1]
GH88
  RWA20_13480 [WNX18142.1]
GH115
  RWA20_14005 (fragment) [WNX16519.1]
GH126
  RWA20_10875 [WNX15948.1]
GH136
  RWA20_13440 [WNX18139.1]
GH170
  RWA20_00600 [WNX16764.1]
  RWA20_10615 [WNX15898.1]
  RWA20_14075 [WNX16531.1]
GHnc
  RWA20_07550 [WNX15349.1]
  RWA20_00195 [WNX16689.1]
  RWA20_14195 [WNX16555.1]
GT2
  RWA20_05320 [WNX17612.1]
  RWA20_10500 [WNX15878.1]
  RWA20_10285 [WNX15838.1]
  RWA20_01335 [WNX16906.1]
  RWA20_05250 [WNX17599.1]
  RWA20_10015 (fragment) [WNX15788.1]
  RWA20_10490 [WNX15876.1]
  RWA20_02945 [WNX17202.1]
  RWA20_10480 [WNX15874.1]
  RWA20_10260 [WNX15833.1]
  RWA20_03160 [WNX17242.1]
  RWA20_10860 [WNX15945.1]
  RWA20_10310 [WNX15843.1]
GT4
  RWA20_07865 [WNX15407.1]
  RWA20_07870 [WNX15408.1]
  RWA20_11560 [WNX16074.1]
  RWA20_14295 [WNX16574.1]
  RWA20_11555 [WNX16073.1]
  RWA20_01570 [WNX16947.1]
  RWA20_10255 [WNX15832.1]
  RWA20_10470 [WNX15872.1]
  RWA20_03890 [WNX17353.1]
  RWA20_03885 [WNX17352.1]
  RWA20_01575 [WNX16948.1]
  RWA20_05745 [WNX17693.1]
GT5
  RWA20_10405 (GlgA) [WNX15860.1]
GT8
  RWA20_05005 [WNX17553.1]
  RWA20_05280 (fragment) [WNX17604.1]
  RWA20_05000 [WNX17552.1]
  RWA20_05275 (fragment) [WNX17603.1]
GT28
  RWA20_06390 (MurG) [WNX17813.1]
GT32
  RWA20_10305 [WNX15842.1]
GT35
  RWA20_10400 [WNX18113.1]
GT51
  RWA20_08790 [WNX15583.1]
  RWA20_07360 [WNX18000.1]
  RWA20_03640 [WNX17332.1]
GT113
  RWA20_05285 [WNX17605.1]
GT119
  RWA20_06590 [WNX17851.1]
  RWA20_05955 [WNX17733.1]
GT122
  RWA20_10235 [WNX15828.1]
PL8
  RWA20_13520 [WNX18143.1]
PL12
  RWA20_13450 [WNX16416.1]
CE4
  RWA20_10225 [WNX15826.1]
CE9
  RWA20_09150 (NagA) [WNX15649.1]
  RWA20_01540 (NagA) [WNX16941.1]
CBM34+GH13
  RWA20_04735 [WNX18067.1]
CBM48+GH13
  RWA20_10420 (GlgB) [WNX15863.1]
CBM50
  RWA20_09680 [WNX15738.1]
  RWA20_09630 [WNX15729.1]
  RWA20_06870 [WNX17906.1]